D-gluconate degradation in Suhomyces tanzawaensis NRRL Y-17324

Class: Carbohydrate acid metabolism. Proteins placed by automatic annotation (unreviewed entries).

Member: gluconokinase (EC 2.7.1.12). Genes: CANTADRAFT_5509 (A0A1E4SK47)
  D-gluconate + ATP = 6-phospho-D-gluconate + ADP + H(+) [RHEA:19433]
